# Valine, leucine and isoleucine biosynthesis - Rhodococcus jostii
KEGG pathway rha00290
Organism: Rhodococcus jostii (Prokaryotes > Bacteria > Actinomycetota > Rhodococcus)
Genes are placed on KEGG's reference pathway by orthology. The organism may not use every step.
Class: Metabolism > Amino acid metabolism

Valine/isoleucine biosynthesis, pyruvate => valine / 2-oxobutanoate => isoleucine (module M00019, complete in this genome):
1) Pyruvate => (S)-2-Acetolactate. (S)-2-Acetolactate + CO2 <=> 2 Pyruvate (R00226, EC 2.2.1.6). Catalysed by acetolactate synthase I/II/III large subunit: ilvB1 (RHA1_ro01259), ilvB2 (RHA1_ro04554), ilvB3 (RHA1_ro04562), ilvB4 (RHA1_ro05712), ilvB5 (RHA1_ro06486), RHA1_ro03980; acetolactate synthase I/III small subunit: ilvH (RHA1_ro06487).
2) (S)-2-Acetolactate <=> 3-Hydroxy-3-methyl-2-oxobutanoic acid (R05071, EC 1.1.1.86). Catalysed by ketol-acid reductoisomerase: ilvC (RHA1_ro06488).
3) 3-Hydroxy-3-methyl-2-oxobutanoic acid <=> (R)-2,3-Dihydroxy-3-methylbutanoate. (R)-2,3-Dihydroxy-3-methylbutanoate + NADP+ <=> 3-Hydroxy-3-methyl-2-oxobutanoic acid + NADPH + H+ (R04440, EC 1.1.1.86). Catalysed by ketol-acid reductoisomerase: ilvC.
- Alternative to steps 2-3: (S)-2-Acetolactate => (R)-2,3-Dihydroxy-3-methylbutanoate. (R)-2,3-Dihydroxy-3-methylbutanoate + NADP+ <=> (S)-2-Acetolactate + NADPH + H+ (R04439, EC 1.1.1.86). Catalysed by ketol-acid reductoisomerase: ilvC.
4) (R)-2,3-Dihydroxy-3-methylbutanoate => 3-Methyl-2-oxobutanoic acid. (R)-2,3-Dihydroxy-3-methylbutanoate <=> 3-Methyl-2-oxobutanoic acid + H2O (R04441, EC 4.2.1.9). Catalysed by dihydroxy-acid dehydratase: ilvD2 (RHA1_ro06484), ilvD1 (RHA1_ro05087).
5) 3-Methyl-2-oxobutanoic acid => L-Valine. L-Valine + 2-Oxoglutarate <=> 3-Methyl-2-oxobutanoic acid + L-Glutamate (R01214, EC 2.6.1.42). Catalysed by branched-chain amino acid aminotransferase: ilvE1 (RHA1_ro01147), ilvE3 (RHA1_ro04442), ilvE2 (RHA1_ro02970).
6) New starting compound: 2-Oxobutanoate => (S)-2-Aceto-2-hydroxybutanoate. Pyruvate + 2-Oxobutanoate <=> (S)-2-Aceto-2-hydroxybutanoate + CO2 (R08648, EC 2.2.1.6). Catalysed by acetolactate synthase I/II/III large subunit: ilvB1, ilvB2, ilvB3, ilvB4, ilvB5, RHA1_ro03980; acetolactate synthase I/III small subunit: ilvH.
7) (S)-2-Aceto-2-hydroxybutanoate <=> (R)-3-Hydroxy-3-methyl-2-oxopentanoate (R05069, EC 1.1.1.86). Catalysed by ketol-acid reductoisomerase: ilvC.
8) (R)-3-Hydroxy-3-methyl-2-oxopentanoate <=> (R)-2,3-Dihydroxy-3-methylpentanoate. (R)-2,3-Dihydroxy-3-methylpentanoate + NADP+ <=> (R)-3-Hydroxy-3-methyl-2-oxopentanoate + NADPH + H+ (R05068, EC 1.1.1.86). Catalysed by ketol-acid reductoisomerase: ilvC.
9) (R)-2,3-Dihydroxy-3-methylpentanoate => (S)-3-Methyl-2-oxopentanoic acid. (R)-2,3-Dihydroxy-3-methylpentanoate <=> (S)-3-Methyl-2-oxopentanoic acid + H2O (R05070, EC 4.2.1.9). Catalysed by dihydroxy-acid dehydratase: ilvD2, ilvD1.
10) (S)-3-Methyl-2-oxopentanoic acid => L-Isoleucine. L-Isoleucine + 2-Oxoglutarate <=> (S)-3-Methyl-2-oxopentanoic acid + L-Glutamate (R02199, EC 2.6.1.42). Catalysed by branched-chain amino acid aminotransferase: ilvE1, ilvE3, ilvE2.

Leucine biosynthesis, 2-oxoisovalerate => 2-oxoisocaproate (module M00432, complete in this genome):
1) 3-Methyl-2-oxobutanoic acid + Acetyl-CoA => alpha-Isopropylmalate. alpha-Isopropylmalate + CoA <=> Acetyl-CoA + 3-Methyl-2-oxobutanoic acid + H2O (R01213, EC 2.3.3.13). Catalysed by 2-isopropylmalate synthase: leuA2 (RHA1_ro05165), leuA1 (RHA1_ro04225).
2) alpha-Isopropylmalate <=> (2R,3S)-3-Isopropylmalate. alpha-Isopropylmalate <=> 2-Isopropylmaleate + H2O (R03968, EC 4.2.1.33). Catalysed by 3-isopropylmalate/(R)-2-methylmalate dehydratase large subunit: leuC1 (RHA1_ro00727), leuC2 (RHA1_ro06499); 3-isopropylmalate/(R)-2-methylmalate dehydratase small subunit: leuD1 (RHA1_ro00726), leuD2 (RHA1_ro06500). Then: (2R,3S)-3-Isopropylmalate <=> 2-Isopropylmaleate + H2O (R04001, EC 4.2.1.33). Catalysed by 3-isopropylmalate/(R)-2-methylmalate dehydratase large subunit: leuC1, leuC2; 3-isopropylmalate/(R)-2-methylmalate dehydratase small subunit: leuD1, leuD2.
3) (2R,3S)-3-Isopropylmalate => 4-Methyl-2-oxopentanoate. (2R,3S)-3-Isopropylmalate + NAD+ <=> (2S)-2-Isopropyl-3-oxosuccinate + NADH + H+ (R04426, EC 1.1.1.85). Catalysed by 3-isopropylmalate dehydrogenase: leuB2 (RHA1_ro00984), leuB3 (RHA1_ro06490), leuB1 (RHA1_ro00322). Then: 4-Methyl-2-oxopentanoate + CO2 <=> (2S)-2-Isopropyl-3-oxosuccinate (R01652). Non-enzymatic.

Isoleucine biosynthesis, pyruvate => 2-oxobutanoate (module M00535, partly present):
1) Pyruvate => (R)-2-Methylmalate. Reaction R07399. No gene is listed for this step.
2) (R)-2-Methylmalate => 2-Methylmaleate. (R)-2-Methylmalate <=> 2-Methylmaleate + H2O (R03896, EC 4.2.1.35). Catalysed by 3-isopropylmalate/(R)-2-methylmalate dehydratase large subunit: leuC1, leuC2; 3-isopropylmalate/(R)-2-methylmalate dehydratase small subunit: leuD1, leuD2.
3) 2-Methylmaleate => D-erythro-3-Methylmalate. 2-Methylmaleate + H2O <=> D-erythro-3-Methylmalate (R03898, EC 4.2.1.35). Catalysed by 3-isopropylmalate/(R)-2-methylmalate dehydratase large subunit: leuC1, leuC2; 3-isopropylmalate/(R)-2-methylmalate dehydratase small subunit: leuD1, leuD2.
4) D-erythro-3-Methylmalate => 2-Oxobutanoate. 2-Oxobutanoate + CO2 + NADH + H+ <=> D-erythro-3-Methylmalate + NAD+ (R00994, EC 1.1.1.85). Catalysed by 3-isopropylmalate dehydrogenase: leuB2, leuB3, leuB1.

Further reactions:
- L-Threonine => 2-Oxobutanoate. L-Threonine <=> 2-Oxobutanoate + Ammonia (R00996, EC 4.3.1.19). Catalysed by threonine dehydratase: ilvA (RHA1_ro01065), RHA1_ro01945, RHA1_ro05846.
- 3-Methyl-2-oxobutanoic acid <=> L-Valine. L-Valine + Pyruvate <=> 3-Methyl-2-oxobutanoic acid + L-Alanine (R01215, EC 2.6.1.66). Catalysed by alanine-synthesizing transaminase: RHA1_ro05465.
- L-Leucine <=> 4-Methyl-2-oxopentanoate. L-Leucine + 2-Oxoglutarate <=> 4-Methyl-2-oxopentanoate + L-Glutamate (R01090, EC 2.6.1.42). Catalysed by branched-chain amino acid aminotransferase: ilvE1, ilvE3, ilvE2.

Modules complete in this genome:
- Valine/isoleucine biosynthesis, pyruvate => valine / 2-oxobutanoate => isoleucine (M00019)
- Isoleucine biosynthesis, threonine => 2-oxobutanoate => isoleucine (M00570)
- Leucine biosynthesis, 2-oxoisovalerate => 2-oxoisocaproate (M00432)
